One subsystem of AGORA2 Neisseria shayeganii 871, a genome-scale metabolic model of Neisseria shayeganii 871, version 2.01: 15 reactions and 6 genes.
Reactions are grouped by the subsystem they have in other AGORA2 strains.

1. Chorismate pyruvate lyase, EC 4.1.3.40
   chorismate -> 4-hydroxybenzoate + Pyruvate  (cytoplasm)
   Genes: HMPREF9371_RS06975
   MetaNetX MNXR1161

2. Hydroxybenzoate octaprenyltransferase, EC 2.5.1.39
   4-hydroxybenzoate + all-trans-Octaprenyl diphosphate -> 3-Octaprenyl-4-hydroxybenzoate + Diphosphate  (cytoplasm)
   Genes: HMPREF9371_RS06990
   MetaNetX MNXR55621

3. Octaprenyl-hydroxybenzoate decarboxylase, EC 4.1.1.-
   3-Octaprenyl-4-hydroxybenzoate + H+ -> 2-Octaprenylphenol + CO2  (cytoplasm)
   Genes: HMPREF9371_RS04670 or HMPREF9371_RS08800
   MetaNetX MNXR3978

4. R04987, EC 1.14.13.-
   2-Octaprenylphenol + H+ + NADPH + O2 -> 2-Octaprenyl-6-hydroxyphenol + H2O + NADP+  (cytoplasm)
   Genes: HMPREF9371_RS07455
   MetaNetX MNXR15867

5. 2-octaprenyl-6-hydroxyphenol methylase, EC 2.1.1.222, 2.1.1.64
   2-Octaprenyl-6-hydroxyphenol + S-Adenosyl-L-methionine -> 2-Octaprenyl-6-methoxyphenol + S-Adenosyl-L-homocysteine + H+  (cytoplasm)
   Genes: HMPREF9371_RS05130
   MetaNetX MNXR3953

6. 2-octaprenyl-6-methoxyphenol hydroxylase (anaerobic), EC 1.14.13.-
   2-Octaprenyl-6-methoxyphenol + 2 ATP + 3 H2O + NAD+ -> 2-Octaprenyl-6-methoxy-1,4-benzoquinol + 2 ADP + 3 H+ + NADH + 2 phosphate  (cytoplasm)

7. 2-Octaprenyl-6-methoxy-benzoquinol methylase, EC 2.1.1.201
   2-Octaprenyl-6-methoxy-1,4-benzoquinol + S-Adenosyl-L-methionine -> 2-Octaprenyl-3-methyl-6-methoxy- 1,4-benzoquinol + S-Adenosyl-L-homocysteine + H+  (cytoplasm)
   MetaNetX MNXR69584

8. 2-Octaprenyl-3-methyl-6-methoxy-1,4-benzoquinol hydroxylase (anaerobic), EC 1.14.13.-
   2-Octaprenyl-3-methyl-6-methoxy- 1,4-benzoquinol + 2 ATP + 3 H2O + NAD+ -> 2-Octaprenyl-3-methyl-5-hydroxy-6-methoxy-1,4-benzoquinol + 2 ADP + 3 H+ + NADH + 2 phosphate  (cytoplasm)
   MetaNetX MNXR69587

9. 3-Dimethylubiquinonol 3-methyltransferase, EC 2.1.1.64
   2-Octaprenyl-3-methyl-5-hydroxy-6-methoxy-1,4-benzoquinol + S-Adenosyl-L-methionine -> S-Adenosyl-L-homocysteine + H+ + Ubiquinol-8  (cytoplasm)
   MetaNetX MNXR1632

10. S-adenosylmethione:2-demthylmenaquinone methyltransferase (menaquinone 7), reversed, EC 2.1.1.163
   S-Adenosyl-L-homocysteine + H+ + Menaquinone 7 -> 2-Demethylmenaquinone 7 + S-Adenosyl-L-methionine  (cytoplasm)
   MetaNetX MNXR81103

11. 1,4-dihydroxy-2-naphthoate polyprenyltransferase, EC 2.5.1.74
   2-Demethylmenaquinone 7 + CO2 + NADH + Diphosphate -> 1,4-Dihydroxy-2-naphthoate + all-trans-Heptaprenyl diphosphate + NAD+  (cytoplasm)
   MetaNetX MNXR79883

12. 1,4-dihydroxy-2-naphthoate octaprenyltransferase, EC 2.5.1.74
   1,4-Dihydroxy-2-naphthoate + H+ + all-trans-Octaprenyl diphosphate -> 2-Demethylmenaquinol 8 + CO2 + Diphosphate  (cytoplasm)
   MetaNetX MNXR55224

13. S-adenosylmethione:2-demthylmenaquinole methyltransferase (menaquinone 8), EC 2.1.1.163
   2-Demethylmenaquinol 8 + S-Adenosyl-L-methionine -> S-Adenosyl-L-homocysteine + H+ + Menaquinol 8  (cytoplasm)
   MetaNetX MNXR710

14. 3-demethylubiquinone-9 3-o-methyltransferase, EC 2.1.1.64
   S-Adenosyl-L-methionine + 2-Octaprenyl-3-methyl-5-hydroxy-6-methoxy-1,4-benzoquinone <-> S-Adenosyl-L-homocysteine + Ubiquinone-8  (cytoplasm)
   Genes: HMPREF9371_RS05130
   MetaNetX MNXR85363

15. 2-Octaprenylphenol hydroxylase (anaerobic)
   2-Octaprenylphenol + 2 ATP + 3 H2O + NAD+ -> 2-Octaprenyl-6-hydroxyphenol + 2 ADP + 3 H+ + NADH + 2 phosphate  (cytoplasm)
   MetaNetX MNXR3981

Subsystem: Ubiquinone and other terpenoid-quinone biosynthesis